# Protein homeostasis > ubiquitin-proteasome system > membrane-associated protein degradation > chloroplast-associated protein degradation (CHLORAD)

Organism: Marchantia polymorpha
Source: MapMan bin assignment (MapMan store resource 538)

Protein homeostasis > ubiquitin-proteasome system > membrane-associated protein degradation > chloroplast-associated protein degradation (CHLORAD) > E3 ubiquitin protein ligase (SP1) (1):
- mapoly0009s0167

Identifier: 19.2.4.3
Parent bin: Protein homeostasis > ubiquitin-proteasome system > membrane-associated protein degradation
Child terms with annotated genes: Protein homeostasis > ubiquitin-proteasome system > membrane-associated protein degradation > chloroplast-associated protein degradation (CHLORAD) > E3 ubiquitin protein ligase (SP1) (1)
